UDP-α-D-xylose biosynthesis

Organism: Dioscorea rotundata
Source: DrotundataCyc enzyme list, placed on PMN pathways by enzyme name (computationally predicted pathway/genome database)

Identifier: PWY-4821
Synonyms: UDP-xylose biosynthesis; UDP-D-xylose biosynthesis
Pathway class: UDP-sugar Biosynthesis
Part of: UDP-sugars interconversion
Sub-pathways: UDP-α-D-glucuronate biosynthesis (from UDP-glucose)
Linked pathways: UDP-α-D-glucose -> UDP-α-D-glucose biosynthesis I
Evidence in the reference record: computational

Summary (from the reference record of this pathway):
General Information: UDP-xylose (UDP-Xyl) is a nucleotide sugar involved in the synthesis of diverse plant cell wall hemicellulose (xyloglucan, xylan) and minor plant metabolites. Moreover, UDP-Xyl is required for the synthesis of glycoproteins, animal proteoglycans and fungal polysaccharides (for review see [PMID 12481102]). This Pathway in Plants: In plants, the biosynthesis of UDP-Xyl occurs both in the cytosol and in membrane-bound compartments. The major biosynthesis route occurs through the conversion of UDP-glucose (UDP-Glc). This conversion involves two enzymatic steps: the oxidation of UDP-Glc to UDP-glucuronate (UDP-GlcA) by a UDP-Glc dehydrogenase and the subsequent decarboxylation to UDP-Xyl by a UDP-GlcA decarboxylase. Regulation of these enzymes is important in understanding the partitioning of carbon into hemicellulose away from starch, sucrose and cellulose, which are irreversible processes. Biochemical evidence suggests that the timing of expression of UDP-Glc dehydrogenase and to some extent that of UDP-GlcA decarboxylase may control the flux of carbon into hemicellulose in vascular differentiating tissues. Key Notes on the Enzymes: In plants, two different types of UDP-Glc dehydrogenases have been identified so far: the first type, exemplified by the UDP-Glc dehydrogenase isolated from soybean nodules [PMID 8938413], has a unique catalytic activity towards UDP-Glc (EC 1.1.1.22); the second type exemplified by the mammalian-like tobacco dehydrogenase [PMID 15821883] has dual dehydrogenase activities towards UDP-Glc (EC 1.1.1.22) and ethanol (EC 1.1.1.1). Similarly, biochemical analysis of UDP-glucuronate decarboxylases suggests that this enzyme may come in different forms [PMID 15821883].

Steps:
[UDP-α-D-glucuronate biosynthesis (from UDP-glucose)]
1. UDP-α-D-glucose + H2O + 2 NAD+ => UDP-α-D-glucuronate + 2 NADH + 3 H+ (EC 1.1.1.22; UGD-RXN)
   enzyme: UDP-glucose 6-dehydrogenase, encoded by DRNTG_32720, DRNTG_23497, DRNTG_13358, DRNTG_13359, DRNTG_16446, DRNTG_01621, DRNTG_25962, DRNTG_27352, DRNTG_27931, DRNTG_30073
2. UDP-α-D-glucuronate + H+ => UDP-α-D-xylose + CO2 (EC 4.1.1.35; UDP-GLUCURONATE-DECARBOXYLASE-RXN)
   enzyme: UDP-xylose synthase, encoded by DRNTG_09121, DRNTG_10608, DRNTG_19033, DRNTG_23549, DRNTG_23550, DRNTG_25609, DRNTG_26811, DRNTG_27546, DRNTG_27547, DRNTG_27548, DRNTG_06570, DRNTG_21700, DRNTG_06571, DRNTG_06965

Genes (24): DRNTG_32720, DRNTG_23497, DRNTG_13358, DRNTG_13359, DRNTG_16446, DRNTG_01621, DRNTG_25962, DRNTG_27352, DRNTG_27931, DRNTG_30073, DRNTG_09121, DRNTG_10608, DRNTG_19033, DRNTG_23549, DRNTG_23550, DRNTG_25609, DRNTG_26811, DRNTG_27546, DRNTG_27547, DRNTG_27548, DRNTG_06570, DRNTG_21700, DRNTG_06571, DRNTG_06965
